Amino acids and related molecules in Thermotoga caldifontis AZM44c09
Subsystem of EMBL GEMs Thermotoga caldifontis AZM44c09, a genome-scale metabolic model of Thermotoga caldifontis AZM44c09. It holds 7 reactions and 4 genes.
The model file names no subsystems; reactions are grouped by the subsystem or pathway that their identifiers have in BiGG, VMH, KEGG or MetaCyc, so a group may be only a fragment of its pathway.

1. D alanyl aminopeptidase, EC 3.4.13.22
   D-Alanyl-D-alanine + H2O → 2 D-Alanine  (extracellular space)
   Genes: WP_041075837.1

2. Gamma glutamyltransferase, EC 3.4.19, 3.4.19.13
   Reduced glutathione + H2O ⇌ Cys-Gly + L-Glutamate  (extracellular space)
   Genes: WP_041078638.1

3. Imidazolonepropionase, EC 3.5.2, 3.5.2.7
   H2O + 4-Imidazolone-5-propanoate → N-Formimidoyl-L-glutamate  (cytosol)
   Genes: WP_041077151.1

4. Formimidoylglutamase, EC 3.5.3.8
   H2O + N-Formimidoyl-L-glutamate → L-Glutamate + Formamide  (cytosol)

5. Ornithine carbamoyltransferase, EC 2.1.3.3
   Carbamoyl phosphate + L Ornithine ⇌ L-Citrulline + H+ + Phosphate  (cytosol)

6. Ornithine transaminase, EC 2.6.1.13
   2-Oxoglutarate + L Ornithine → L-Glutamate + L-Glutamate 5-semialdehyde  (cytosol)
   Genes: WP_041078669.1

7. 5 deoxyribos 5 ylhomocysteinase, EC 4.4.1.21
   H2O + S-Ribosyl-L-homocysteine → L-Homocysteine + D-Ribose  (cytosol)

Genes: WP_041075837.1, WP_041078638.1, WP_041077151.1, WP_041078669.1